9755 (GEMsforTrophicLevels): Phosphatidylinositol phosphate metabolism
Organism: Physeter macrocephalus
20 reactions and 22 genes.

reaction | equation | compartment | EC | gene rule | PMID
H8 Mannosyltransferase, Endoplasmic Reticulum | dolichyl-phosphate-D-mannose + gpi heparan sulfate → dolichyl-phosphate + H+ + Mannosyl-3-(Phosphoethanolaminyl-Mannosyl)-Glucosaminyl-Acylphosphatidylinositol (M4A) | endoplasmic reticulum | - | ENSPCTG00005003427 | 15208306
H8 Mannosyltransferase, Endoplasmic Reticulum | dolichyl-phosphate-D-mannose + gpi heparan sulfate → dolichyl-phosphate + H+ + Mannosyl-3-(Phosphoethanolaminyl-Mannosyl)-Glucosaminyl-Acylphosphatidylinositol (M4A)) | endoplasmic reticulum | - | ENSPCTG00005003427 | 15208306
M4A Transamidase, Endoplasmic Reticulum | glycophosphatidylinositol-(GPI)-anchored-protein-precursor + Mannosyl-3-(Phosphoethanolaminyl-Mannosyl)-Glucosaminyl-Acylphosphatidylinositol (M4A)) → gpi_sig + Mannosyl-3-(Phosphoethanolaminyl-Mannosyl)-Glucosaminyl-Acylphosphatidylinositol-Protein (M4A) | endoplasmic reticulum | 1.4.3.14 | PIGU and PIGS and GPAA1 and PIGK | 10727241, 11483512, 12802054, 15208306, 9356492, 9468317
M4B Phosphoethanolaminyl Transferase, Endoplasmic Reticulum | mem2emgacpail heparan sulfate + PE-LD pool → 1,2-diacylglycerol-LD-PE pool + Mannosyl-3-(Phosphoethanolaminyl-Mannosyl)-Glucosaminyl-Acylphosphatidylinositol (M4A)) | endoplasmic reticulum | - | PIGG and PIGF | 15208306, 15632136
Phosphatidylinositol-3,4-Bisphosphate 4-Phosphatase | H2O + phosphatidylinositol-4,5-bisphosphate ⇌ 1-phosphatidyl-1D-myo-inositol-5-phosphate + Pi | nucleus | 3.1.3.66 | - | 11756679, 7556092, 7567999, 9295334, 9356448
Phosphatidylinositol-3,4,5-Trisphosphate 3-Phosphatase | 1-phosphatidyl-1D-myo-inositol-5-phosphate + H2O → PI pool + Pi | nucleus | 3.1.3.67 | - | 7556092, 9367831
Phosphatidylinositol 3-Kinase | 1-phosphatidyl-1D-myo-inositol-5-phosphate + ATP → ADP + H+ + phosphatidylinositol-3,5-bisphosphate | nucleus | 2.7.1.137 | (PIK3C2A and PIK3C2B) or PIK3C2G | 10358929, 11493657, 9043658, 9211928
1-Phosphatidylinositol 4-Kinase | 1-phosphatidyl-1D-myo-inositol-5-phosphate + ATP → ADP + H+ + phosphatidylinositol-4,5-bisphosphate | Golgi apparatus | 2.7.1.67 | LOC102988352 or PI4KB | 10358929, 11493657, 7961848, 9211928
Phosphatidylinositol 3-Kinase | 1-phosphatidyl-1D-myo-inositol-5-phosphate + ATP → ADP + H+ + phosphatidylinositol-4,5-bisphosphate | endoplasmic reticulum | 2.7.1.137 | LOC102988352 or PI4KB | 10358929, 11493657, 9043658, 9211928
1-Phosphatidylinositol-4-Phosphate 5-Kinase | ATP + 1-phosphatidyl-1D-myo-inositol-3-phosphate → ADP + H+ + phosphatidylinositol-3,5-bisphosphate | Golgi apparatus | 2.7.1.68 | PIP5K1B or PIP5K1C or PIP5K1A | 10231032, 10358929, 11493657, 9211928
1-Phosphatidylinositol-4-Phosphate 5-Kinase | ATP + phosphatidylinositol-3,5-bisphosphate → ADP + H+ + phosphatidylinositol-3,4,5-trisphosphate | Golgi apparatus | 2.7.1.68 | PIP5K1B or PIP5K1C or PIP5K1A | 10231032, 10358929, 11493657, 9211928
1-Phosphatidylinositol-4-Phosphate 5-Kinase | 1-phosphatidyl-1D-myo-inositol-3-phosphate + ATP → ADP + H+ + phosphatidylinositol-3,5-bisphosphate | nucleus | 2.7.1.68 | - | 10231032, 10358929, 11493657, 9211928
1-Phosphatidylinositol-4-Phosphate 5-Kinase | 1-phosphatidyl-1D-myo-inositol-3-phosphate + ATP → ADP + H+ + phosphatidylinositol-3,5-bisphosphate | endoplasmic reticulum | 2.7.1.68 | PIP4K2A or PIP4K2B or ENSPCTG00005014556 | 10231032, 10358929, 11493657, 9211928
1-Phosphatidylinositol-4-Phosphate 5-Kinase | ATP + phosphatidylinositol-3,5-bisphosphate → ADP + H+ + phosphatidylinositol-3,4,5-trisphosphate | endoplasmic reticulum | 2.7.1.68 | PIP4K2A or PIP4K2B or ENSPCTG00005014556 | 10231032, 10358929, 11493657, 9211928
Phosphatidylinositol-3,4,5-Trisphosphate 3-Phosphatase | H2O + phosphatidylinositol-3,4,5-trisphosphate ⇌ phosphatidylinositol-3,5-bisphosphate + Pi | endoplasmic reticulum | 3.1.3.67 | ENSPCTG00005013553 | 7556092
Phospholipase D | H2O + PI pool → H+ + inositol + phosphatidate-LD-PI pool | cytosol | 3.1.4.4 | PLD2 | 3135804
Phospholipase D | H2O + PI pool → H+ + inositol + phosphatidate-LD-PI pool | Golgi apparatus | 3.1.4.4 | PLD1 | 3135804
Phospholipase D | H2O + PI pool → H+ + inositol + phosphatidate-LD-PI pool | endoplasmic reticulum | 3.1.4.4 | PLD1 | 3135804
Phosphatidylinositol-3,4-Bisphosphate 4-Phosphatase | H2O + phosphatidylinositol-4,5-bisphosphate ⇌ Pi + 1-phosphatidyl-1D-myo-inositol-5-phosphate | mitochondria | 3.1.3.66 | OXSM | 11756679, 7556092, 7567999, 9295334, 9356448
1-Phosphatidylinositol 4-Kinase | ATP + 1-phosphatidyl-1D-myo-inositol-5-phosphate → ADP + H+ + phosphatidylinositol-4,5-bisphosphate | mitochondria | 2.7.1.67 | LOC102988352 or PI4KB | 10358929, 11493657, 7961848, 9211928